Pathway: O-Antigen repeat unit biosynthesis - Xylanimonas allomyrinae
KEGG pathway xyl00542
Organism: Xylanimonas allomyrinae (Prokaryotes > Bacteria > Actinomycetota > Xylanimonas)
Genes are placed on KEGG's reference pathway by orthology. The organism may not use every step.
Only part of this genome's gene assignments is listed here.
Class: Metabolism > Glycan biosynthesis and metabolism

O-antigen is a repetitive glycan polymer synthesized as the most variable part in the lipopolysaccharide (LPS) biosynthesis (map00541). Structural diversity of O-antigen repeat units results from genetic diversity as summarized here for completely sequenced Escherichia coli genomes, many of which are for pathogenic strains.

## Genes
* ET495_08480: undecaprenyl/decaprenyl-phosphate alpha-N-acetylglucosaminyl 1-phosphate transferase [K02851; EC 2.7.8.33, 2.7.8.35]
